A KEGG organism pathway
Organism: Canis lupus familiaris (dog) (Eukaryotes > Animals > Mammals > Carnivora)
Projected from a reference pathway through KEGG orthologs, so not all of it need apply to this organism.

[Interactions and regulation (reference wiring, genes placed by orthology)]
- SHH inhibits PTCH1.
- TP53 has lost its interaction with CDKN1A, GADD45A/GADD45G/GADD45B, BAX, BAK1, DDB2 and POLK.
- SMO activates SUFU.
- SUFU has lost its interaction with GLI1/GLI2/GLI3.
- GLI1/GLI2/GLI3 induces expression of BMP2/BMP4, HHIP, GLI1, PTCH1/PTCH2 and WNT2B group (WNT2B, WNT2, WNT3A, WNT3, WNT4, WNT5A, WNT5B, WNT6, WNT7B, WNT7A, WNT8A, WNT8B, WNT9A, WNT9B, WNT10B, WNT10A, WNT11, WNT16, WNT1).
- WNT2B group activates FZD2 group (FZD2, FZD3, FZD4, FZD8, FZD6, FZD1, FZD7, FZD10, FZD9, 119863906 [FZD5_8]).
- FZD2 group activates DVL1/DVL3/DVL2.
- DVL1/DVL3/DVL2 inhibits GSK3B.
- GSK3B inhibits CTNNB1.
- CTNNB1 activates TCF7 group (TCF7, TCF7L1, TCF7L2, LEF1).
- KIF7 binds SUFU.

[Genes]
- WNT2B (483220): protein Wnt-2b [K00182]
- WNT2 (612141): protein Wnt-2 [K00182]
- WNT3A (482208): protein Wnt-3a [K00312]
- WNT3 (609107): proto-oncogene Wnt-3 [K00312]
- WNT4 (612367): protein Wnt-4 isoform X1 [K00408]
- WNT5A (484721): protein Wnt-5a precursor [K00444]
- WNT5B (486756): protein Wnt-5b [K00444]
- WNT6 (488527): protein Wnt-6 [K00445]
- WNT7B (481206): protein Wnt-7b isoform X4 [K00572]
- WNT7A (607180): protein Wnt-7a [K00572]
- WNT8A (100855884): protein Wnt-8a isoform X2 [K00714]
- WNT8B (486841): protein Wnt-8b [K00714]
- WNT9A (482209): protein Wnt-9a isoform X1 [K01064]
- WNT9B (490919): protein Wnt-9b [K01064]
- WNT10B (486561): protein Wnt-10b [K01357]
- WNT10A (488528): protein Wnt-10a [K01357]
- WNT11 (485183): protein Wnt-11 [K01384]
- WNT16 (612328): protein Wnt-16 isoform X3 [K01558]
- APC (479139): adenomatous polyposis coli protein isoform X1 [K02085]
- APC2 (485084): adenomatous polyposis coli protein 2 isoform X3 [K02085]
- CTNNB1 (477032): catenin beta-1 [K02105]
- AXIN1 (490099): axin-1 isoform X1 [K02157]
- BAX (403523): apoptosis regulator BAX [K02159]
- FZD2 (490937): frizzled-2 [K02235]
- FZD3 (486093): frizzled-3 isoform X1 [K02329]
- DVL1 (100855811): segment polarity protein dishevelled homolog DVL-1 isoform X2 [K02353]
- DVL3 (478650): segment polarity protein dishevelled homolog DVL-3 isoform X1 [K02353]
- DVL2 (489464): segment polarity protein dishevelled homolog DVL-2 isoform X4 [K02353]
- FZD4 (485149): frizzled-4 [K02354]
- 119863906: LOW QUALITY PROTEIN: frizzled-5 [K02375]
- FZD8 (487073): frizzled-8 [K02375]
- FZD6 (403610): frizzled-6 precursor [K02376]
- FZD1 (482294): frizzled-1 [K02432]
- FZD7 (488478): frizzled-7 [K02432]
- TCF7 (481506): LOW QUALITY PROTEIN: transcription factor 7 [K02620]
- FZD10 (486232): frizzled-10 [K02842]
- FZD9 (489809): frizzled-9 [K02842]
- GSK3B (478575): glycogen synthase kinase-3 beta isoform X13 [K03083; EC 2.7.11.26]
- WNT1 (486560): proto-oncogene Wnt-1 [K03209]
- POLK (479180): DNA polymerase kappa isoform X1 [K03511; EC 2.7.7.7]
- AXIN2 (490903): axin-2 isoform X1 [K04385]
- GADD45A (100855728): growth arrest and DNA damage-inducible protein GADD45 alpha isoform X2 [K04402]
- GADD45G (484198): growth arrest and DNA damage-inducible protein GADD45 gamma [K04402]
- GADD45B (485069): growth arrest and DNA damage-inducible protein GADD45 beta [K04402]
- TP53 (403869): cellular tumor antigen p53 [K04451]
- TCF7L1 (612070): transcription factor 7-like 1 isoform X1 [K04490]
- TCF7L2 (486894): transcription factor 7-like 2 isoform X22 [K04491]
- LEF1 (478507): lymphoid enhancer-binding factor 1 isoform X1 [K04492]
- BMP4 (490695): bone morphogenetic protein 4 precursor [K04662]
- PTCH1 (484137): protein patched homolog 1 isoform X1 [K06225]
- SMO (482262): smoothened homolog isoform X1 [K06226]
- SUFU (608531): suppressor of fused homolog isoform X1 [K06229]
- GLI3 (483244): transcriptional activator GLI3 [K06230]
- HHIP (100855424): hedgehog interacting protein [K06231]
- CDKN1A (474890): cyclin-dependent kinase inhibitor 1 [K06625]
- DDB2 (483626): DNA damage-binding protein 2 isoform X1 [K10140]
- PTCH2 (482519): patched 2 [K11101]
- SHH (608860): sonic hedgehog protein [K11988]
- BAK1 (481744): bcl-2 homologous antagonist/killer [K14021]
- GLI1 (481126): zinc finger protein GLI1 [K16797]
- GLI2 (100682984): zinc finger protein GLI2 isoform X7 [K16798]
- KIF7 (488734): kinesin-like protein KIF7 isoform X4 [K18806]
- BMP2 (477162): bone morphogenetic protein 2 isoform X1 [K21283]

This pathway is Basal cell carcinoma - Canis lupus familiaris (dog).
KEGG pathway cfa05217
Class: Human Diseases > Cancer: specific types

Cancer of the skin is the most common cancer in Caucasians and basal cell carcinomas (BCC) account for 90% of all skin cancers. The vast majority of BCC cases are sporadic, though there is a rare familial syndrome basal cell nevus syndrome (BCNS, or Gorlin syndrome) that predisposes to development of BCC. In addition, there is strong epidemiological and genetic evidence that demonstrates UV exposure as a risk factor of prime importance. The development of basal cell carcinoma is associated with constitutive activation of sonic hedgehog signaling. The mutations in SMOH, PTCH1, and SHH in BCCs result in continuous activation of target genes. At a cellular level, sonic hedgehog signaling promotes cell proliferation. Mutations in TP53 are also found with high frequency (>50%) in sporadic BCC.
